L-isoleucine biosynthesis in Pseudorhizobium banfieldiae

Class: Amino-acid biosynthesis. Proteins placed by automatic annotation (unreviewed entries).

Sub-pathway: 2-oxobutanoate from L-threonine
Step 1 of 1: threonine ammonia-lyase (EC 4.3.1.19). Genes: ilvA (NT26_1534, L0NDS8)
  L-threonine = 2-oxobutanoate + NH4(+) [RHEA:22108]

Sub-pathway: 2-oxobutanoate from pyruvate
Step 1 of 3: (R)-citramalate synthase (EC 2.3.3.21). Genes: NT26_1100 (L0ND66)
  pyruvate + acetyl-CoA + H2O = (3R)-citramalate + CoA + H(+) [RHEA:19045]

Sub-pathway: L-isoleucine from 2-oxobutanoate
Step 1 of 4: acetolactate synthase (EC 2.2.1.6). Genes: ilvH (NT26_2096, L0NFH0), ilvI (NT26_2097, L0NG70)
  2 pyruvate + H(+) = (2S)-2-acetolactate + CO2 [RHEA:25249]
Step 2 of 4: ketol-acid reductoisomerase (NADP(+)) (EC 1.1.1.86); ketol-acid reductoisomerase [NAD(P)(+)] (EC 1.1.1.383). Genes: ilvC (NT26_2084, L0NFE6)
  (2R)-2,3-dihydroxy-3-methylbutanoate + NADP(+) = (2S)-2-acetolactate + NADPH + H(+) [RHEA:22068]
  (2R,3R)-2,3-dihydroxy-3-methylpentanoate + NADP(+) = (S)-2-ethyl-2-hydroxy-3-oxobutanoate + NADPH + H(+) [RHEA:13493]
Step 3 of 4: dihydroxy-acid dehydratase (EC 4.2.1.9). Genes: ilvD (NT26_1511, L0NDV3)
  (2R)-2,3-dihydroxy-3-methylbutanoate = 3-methyl-2-oxobutanoate + H2O [RHEA:24809]
  (2R,3R)-2,3-dihydroxy-3-methylpentanoate = (S)-3-methyl-2-oxopentanoate + H2O [RHEA:27694]
